Pathway: Phosphatidylinositol signaling system - Paramecium tetraurelia
KEGG pathway ptm04070
Organism: Paramecium tetraurelia (Eukaryotes > Protists > Alveolates > Ciliates)
Derived from the reference map by orthology, which does not show that the pathway is active here.
Class: Environmental Information Processing > Signal transduction

[Reactions]
- myo-Inositol + CDP-diacylglycerol => 1-Phosphatidyl-D-myo-inositol. CDP-diacylglycerol + myo-Inositol <=> CMP + 1-Phosphatidyl-D-myo-inositol (R01802, EC 2.7.8.11). Catalysed by CDP-diacylglycerol--inositol 3-phosphatidyltransferase: GSPATT00012762001, GSPATT00013246001.
- 1-Phosphatidyl-D-myo-inositol => 1,2-Diacyl-sn-glycerol + Inositol 1-phosphate. 1-Phosphatidyl-D-myo-inositol + H2O <=> Inositol 1-phosphate + 1,2-Diacyl-sn-glycerol (R03332, EC 3.1.4.11). Catalysed by phosphatidylinositol phospholipase C, delta: GSPATT00008002001, GSPATT00029973001, GSPATT00030070001, GSPATT00031253001, GSPATT00031342001, GSPATT00034681001.
- 1,2-Diacyl-sn-glycerol => Phosphatidate. ATP + 1,2-Diacyl-sn-glycerol <=> ADP + Phosphatidate (R02240, EC 2.7.1.107). Catalysed by diacylglycerol kinase (ATP): GSPATT00001866001, GSPATT00017671001, GSPATT00018398001, GSPATT00021201001, GSPATT00025285001.
- Phosphatidate => CDP-diacylglycerol. CTP + Phosphatidate <=> Diphosphate + CDP-diacylglycerol (R01799, EC 2.7.7.41). Catalysed by phosphatidate cytidylyltransferase: GSPATT00023276001, GSPATT00024071001, GSPATT00026509001.
- 1-Phosphatidyl-D-myo-inositol => 1-Phosphatidyl-1D-myo-inositol 4-phosphate. ATP + 1-Phosphatidyl-D-myo-inositol <=> ADP + 1-Phosphatidyl-1D-myo-inositol 4-phosphate (R03361, EC 2.7.1.67). Catalysed by phosphatidylinositol 4-kinase A: GSPATT00029485001; phosphatidylinositol 4-kinase B: GSPATT00000433001, GSPATT00000683001, GSPATT00002101001, GSPATT00004100001, GSPATT00005667001, GSPATT00006341001, GSPATT00006568001, GSPATT00007811001, GSPATT00007965001, GSPATT00009663001, GSPATT00010804001, GSPATT00011117001, GSPATT00011560001, GSPATT00020399001, GSPATT00023118001, GSPATT00023634001, GSPATT00025087001, GSPATT00025827001, GSPATT00027213001, GSPATT00032462001, GSPATT00035938001, GSPATT00036199001, PTMB.108c.
- 1-Phosphatidyl-1D-myo-inositol 4-phosphate => 1-Phosphatidyl-D-myo-inositol 4,5-bisphosphate. ATP + 1-Phosphatidyl-1D-myo-inositol 4-phosphate <=> ADP + 1-Phosphatidyl-D-myo-inositol 4,5-bisphosphate (R03469, EC 2.7.1.68). Catalysed by 1-phosphatidylinositol-4-phosphate 5-kinase: GSPATT00000655001, GSPATT00000714001, GSPATT00004271001, GSPATT00005572001, GSPATT00006031001, GSPATT00006938001, GSPATT00006945001, GSPATT00010565001, GSPATT00010924001, GSPATT00010975001, GSPATT00013442001, GSPATT00014408001, GSPATT00014456001, GSPATT00014678001, GSPATT00015691001, GSPATT00019508001, GSPATT00019649001, GSPATT00020951001, GSPATT00022539001, GSPATT00032331001, GSPATT00033281001, GSPATT00035744001, GSPATT00036728001.
- 1-Phosphatidyl-D-myo-inositol 4,5-bisphosphate => D-myo-Inositol 1,4,5-trisphosphate + 1,2-Diacyl-sn-glycerol. 1-Phosphatidyl-D-myo-inositol 4,5-bisphosphate + H2O <=> D-myo-Inositol 1,4,5-trisphosphate + 1,2-Diacyl-sn-glycerol (R03435, EC 3.1.4.11). Catalysed by phosphatidylinositol phospholipase C, delta: GSPATT00008002001, GSPATT00029973001, GSPATT00030070001, GSPATT00031253001, GSPATT00031342001, GSPATT00034681001.
- 1D-myo-Inositol 1,3,4-trisphosphate => 1D-myo-Inositol 1,3,4,6-tetrakisphosphate. ATP + 1D-myo-Inositol 1,3,4-trisphosphate <=> ADP + 1D-myo-Inositol 1,3,4,6-tetrakisphosphate (R03429, EC 2.7.1.159). Catalysed by inositol-1,3,4-trisphosphate 5/6-kinase / inositol-tetrakisphosphate 1-kinase: GSPATT00028192001, GSPATT00034987001.
- Phytic acid => 1-Diphosinositol pentakisphosphate. ATP + Phytic acid <=> ADP + 1-Diphosinositol pentakisphosphate (R05799, EC 2.7.4.24). Catalysed by inositol-hexakisphosphate/diphosphoinositol-pentakisphosphate 1-kinase: GSPATT00006245001, GSPATT00009575001.
- 1-Diphosinositol pentakisphosphate => 1D-myo-Inositol 1,5-bis(diphosphate) 2,3,4,6-tetrakisphosphate. ATP + 1-Diphosinositol pentakisphosphate <=> ADP + 1D-myo-Inositol 1,5-bis(diphosphate) 2,3,4,6-tetrakisphosphate (R10548, EC 2.7.4.21). Catalysed by inositol-hexakisphosphate 5-kinase: GSPATT00021704001, GSPATT00023387001, GSPATT00026307001.
- Phytic acid => 5-PP-InsP5. ATP + Phytic acid <=> ADP + 5-PP-InsP5 (R09087, EC 2.7.4.21). Catalysed by inositol-hexakisphosphate 5-kinase: GSPATT00021704001, GSPATT00023387001, GSPATT00026307001.
- 5-PP-InsP5 => 1D-myo-Inositol 1,5-bis(diphosphate) 2,3,4,6-tetrakisphosphate. ATP + 5-PP-InsP5 <=> ADP + 1D-myo-Inositol 1,5-bis(diphosphate) 2,3,4,6-tetrakisphosphate (R08964, EC 2.7.4.24). Catalysed by inositol-hexakisphosphate/diphosphoinositol-pentakisphosphate 1-kinase: GSPATT00006245001, GSPATT00009575001.
- 1-Phosphatidyl-D-myo-inositol 4,5-bisphosphate => 1-Phosphatidyl-1D-myo-inositol 4-phosphate. 1-Phosphatidyl-D-myo-inositol 4,5-bisphosphate + H2O <=> 1-Phosphatidyl-1D-myo-inositol 4-phosphate + Orthophosphate (R04404, EC 3.1.3.36). Catalysed by inositol polyphosphate 5-phosphatase INPP5E: GSPATT00020117001; synaptojanin: GSPATT00010744001, GSPATT00011728001, GSPATT00012559001, GSPATT00016214001, GSPATT00017476001, GSPATT00028103001, GSPATT00032220001.
- 1-Phosphatidyl-1D-myo-inositol 3-phosphate => 1-Phosphatidyl-D-myo-inositol. 1-Phosphatidyl-1D-myo-inositol 3-phosphate + H2O <=> 1-Phosphatidyl-D-myo-inositol + Orthophosphate (R03363, EC 3.1.3.67). Catalysed by phosphatidylinositol-3,4,5-trisphosphate 3-phosphatase and dual-specificity protein phosphatase PTEN: GSPATT00004259001, GSPATT00010636001, GSPATT00012467001, GSPATT00012547001, GSPATT00016229001, GSPATT00019581001, GSPATT00021624001, GSPATT00021719001, GSPATT00023398001, GSPATT00025046001, GSPATT00026295001, GSPATT00027129001, GSPATT00028464001, GSPATT00030653001, GSPATT00030719001, GSPATT00031109001.
- 1-Phosphatidyl-D-myo-inositol => 1-Phosphatidyl-1D-myo-inositol 3-phosphate. ATP + 1-Phosphatidyl-D-myo-inositol <=> ADP + 1-Phosphatidyl-1D-myo-inositol 3-phosphate (R03362, EC 2.7.1.137). Catalysed by phosphatidylinositol 3-kinase: GSPATT00022039001.
- 1-Phosphatidyl-1D-myo-inositol 3-phosphate => 1-Phosphatidyl-1D-myo-inositol 3,5-bisphosphate. ATP + 1-Phosphatidyl-1D-myo-inositol 3-phosphate <=> ADP + 1-Phosphatidyl-1D-myo-inositol 3,5-bisphosphate (R05802, EC 2.7.1.150). Catalysed by 1-phosphatidylinositol-3-phosphate 5-kinase: GSPATT00004174001, GSPATT00010139001, GSPATT00012283001.
- 1-Phosphatidyl-1D-myo-inositol 3,5-bisphosphate => 1-Phosphatidyl-1D-myo-inositol 5-phosphate. 1-Phosphatidyl-1D-myo-inositol 3,5-bisphosphate + H2O <=> 1-Phosphatidyl-1D-myo-inositol 5-phosphate + Orthophosphate (R10928, EC 3.1.3.95). Catalysed by myotubularin-related protein 1/2: GSPATT00016054001, GSPATT00026750001.
- 1-Phosphatidyl-1D-myo-inositol 5-phosphate => 1-Phosphatidyl-D-myo-inositol 4,5-bisphosphate. ATP + 1-Phosphatidyl-1D-myo-inositol 5-phosphate <=> ADP + 1-Phosphatidyl-D-myo-inositol 4,5-bisphosphate (R05803, EC 2.7.1.149). Catalysed by 1-phosphatidylinositol-5-phosphate 4-kinase: GSPATT00008048001.
- 1-Phosphatidyl-D-myo-inositol 4,5-bisphosphate => Phosphatidylinositol-3,4,5-trisphosphate. ATP + 1-Phosphatidyl-D-myo-inositol 4,5-bisphosphate <=> ADP + Phosphatidylinositol-3,4,5-trisphosphate (R04545, EC 2.7.1.153). Catalysed by phosphatidylinositol-4,5-bisphosphate 3-kinase catalytic subunit alpha/beta/delta: GSPATT00012877001, GSPATT00018694001, GSPATT00019938001, GSPATT00027505001, GSPATT00039649001.
- Phosphatidylinositol-3,4,5-trisphosphate => 1-Phosphatidyl-D-myo-inositol 4,5-bisphosphate. Phosphatidylinositol-3,4,5-trisphosphate + H2O <=> 1-Phosphatidyl-D-myo-inositol 4,5-bisphosphate + Orthophosphate (R04513, EC 3.1.3.67). Catalysed by phosphatidylinositol-3,4,5-trisphosphate 3-phosphatase and dual-specificity protein phosphatase PTEN: GSPATT00004259001, GSPATT00010636001, GSPATT00012467001, GSPATT00012547001, GSPATT00016229001, GSPATT00019581001, GSPATT00021624001, GSPATT00021719001, GSPATT00023398001, GSPATT00025046001, GSPATT00026295001, GSPATT00027129001, GSPATT00028464001, GSPATT00030653001, GSPATT00030719001, GSPATT00031109001.
- Phosphatidylinositol-3,4,5-trisphosphate => 1-Phosphatidyl-1D-myo-inositol 3,4-bisphosphate. Phosphatidylinositol-3,4,5-trisphosphate + H2O <=> 1-Phosphatidyl-1D-myo-inositol 3,4-bisphosphate + Orthophosphate (R09827, EC 3.1.3.36). Catalysed by inositol polyphosphate 5-phosphatase INPP5E: GSPATT00020117001; synaptojanin: GSPATT00010744001, GSPATT00011728001, GSPATT00012559001, GSPATT00016214001, GSPATT00017476001, GSPATT00028103001, GSPATT00032220001.
- 1-Phosphatidyl-1D-myo-inositol 4-phosphate => 1,2-Diacyl-sn-glycerol + 1D-myo-Inositol 1,4-bisphosphate. 1-Phosphatidyl-1D-myo-inositol 4-phosphate + H2O <=> 1D-myo-Inositol 1,4-bisphosphate + 1,2-Diacyl-sn-glycerol (R10952, EC 3.1.4.11). Catalysed by phosphatidylinositol phospholipase C, delta: GSPATT00008002001, GSPATT00029973001, GSPATT00030070001, GSPATT00031253001, GSPATT00031342001, GSPATT00034681001.
- 1-Phosphatidyl-1D-myo-inositol 4-phosphate => 1-Phosphatidyl-D-myo-inositol. 1-Phosphatidyl-1D-myo-inositol 4-phosphate + H2O <=> 1-Phosphatidyl-D-myo-inositol + Orthophosphate (R11680, EC 3.1.3.-). Catalysed by phosphatidylinositol 4-phosphatase: GSPATT00009019001, GSPATT00013813001, GSPATT00019610001, GSPATT00031821001, GSPATT00038474001.
- 1-Phosphatidyl-D-myo-inositol => 1-Phosphatidyl-1D-myo-inositol 5-phosphate. ATP + 1-Phosphatidyl-D-myo-inositol <=> ADP + 1-Phosphatidyl-1D-myo-inositol 5-phosphate (R10951, EC 2.7.1.150). Catalysed by 1-phosphatidylinositol-3-phosphate 5-kinase: GSPATT00004174001, GSPATT00010139001, GSPATT00012283001.

[Other genes on the map]
- GSPATT00009387001: hypothetical protein [K04958]
- GSPATT00009868001: hypothetical protein [K04958]
- GSPATT00023614001: hypothetical protein [K04958]
- GSPATT00028778001: hypothetical protein [K04958]
- GSPATT00001565001: hypothetical protein [K04960]
- GSPATT00012469001: hypothetical protein [K04960]
- GSPATT00013541001: hypothetical protein [K04960]
- GSPATT00016305001: hypothetical protein [K04960]
- GSPATT00025110001: hypothetical protein [K04960]
- GSPATT00033125001: hypothetical protein [K04960]
- GSPATT00034487001: hypothetical protein [K04960]
- GSPATT00000598001: hypothetical protein [K02183]
- GSPATT00000755001: hypothetical protein [K02183]
- GSPATT00002337001: hypothetical protein [K02183]
- GSPATT00006795001: hypothetical protein [K02183]
- GSPATT00008579001: hypothetical protein [K02183]
- GSPATT00009815001: hypothetical protein [K02183]
- GSPATT00015549001: hypothetical protein [K02183]
- GSPATT00015825001: hypothetical protein [K02183]
- GSPATT00017293001: hypothetical protein [K02183]
- GSPATT00019413001: hypothetical protein [K02183]
- GSPATT00022816001: hypothetical protein [K02183]
- GSPATT00030101001: hypothetical protein [K02183]
- GSPATT00031363001: hypothetical protein [K02183]
- GSPATT00031971001: hypothetical protein [K02183]
- GSPATT00033448001: hypothetical protein [K02183]
- GSPATT00033717001: hypothetical protein [K02183]
- GSPATT00034661001: hypothetical protein [K02183]
- GSPATT00037156001: hypothetical protein [K02183]
- GSPATT00038279001: hypothetical protein [K02183]
- GSPATT00023769001: hypothetical protein
- GSPATT00029147001: hypothetical protein
